Protoporphyrin-IX biosynthesis in Guptibacillus hwajinpoensis

Class: Porphyrin-containing compound metabolism. Proteins placed by automatic annotation (unreviewed entries).

Sub-pathway: 5-aminolevulinate from L-glutamyl-tRNA(Glu)
Step 1 of 2: glutamyl-tRNA reductase (EC 1.2.1.70). Genes: hemA (AB986_16760, A0A0J6FT18)
  (S)-4-amino-5-oxopentanoate + tRNA(Glu) + NADP(+) = L-glutamyl-tRNA(Glu) + NADPH + H(+) [RHEA:12344]
Step 2 of 2: glutamate-1-semialdehyde 2,1-aminomutase (EC 5.4.3.8). Genes: hemL (AB986_20975, A0A0J6CRX7), hemL (AB986_16785, A0A0J6FT23)
  (S)-4-amino-5-oxopentanoate = 5-aminolevulinate [RHEA:14265]

Sub-pathway: coproporphyrinogen-III from 5-aminolevulinate
Step 1 of 4: porphobilinogen synthase (EC 4.2.1.24). Genes: AB986_16780 (A0A0J6CMQ4)
  2 5-aminolevulinate = porphobilinogen + 2 H2O + H(+) [RHEA:24064]
Step 3 of 4: uroporphyrinogen-III synthase (EC 4.2.1.75). Genes: AB986_16775 (A0A0J6CWE7)
  hydroxymethylbilane = uroporphyrinogen III + H2O [RHEA:18965]
Step 4 of 4: uroporphyrinogen decarboxylase (EC 4.1.1.37). Genes: hemE (AB986_19030, A0A0J6FPD2)
  uroporphyrinogen III + 4 H(+) = coproporphyrinogen III + 4 CO2 [RHEA:19865]
